Pathway: Ribosome biogenesis in eukaryotes - Pyrobaculum ferrireducens
KEGG pathway pyr03008
Organism: Pyrobaculum ferrireducens (Prokaryotes > Archaea > Thermoproteota > Pyrobaculum)
Projected from a reference pathway through KEGG orthologs, so not all of it need apply to this organism.
Class: Genetic Information Processing > Translation

Ribosomes are the cellular factories responsible for making proteins. In eukaryotes, ribosome biogenesis involves the production and correct assembly of four rRNAs and about 80 ribosomal proteins. It requires hundreds of factors not present in the mature particle. In the absence of these proteins, ribosome biogenesis is stalled and cell growth is terminated even under optimal growth conditions. The primary pre-rRNA transcript is assembled into the 90S pre-ribosome, which contains both 40S and 60S assembly factors. Within this complex, the pre-rRNA is cleaved. pre-60S ribosomes are subjected to several sequential processing steps in the nucleoplasm involving numerous assembly intermediates before it is exported to the cytoplasm and matured into the 60S ribosomal subunit. The pre-40S ribosome is matured to the small ribosomal subunit in the cytoplasm by cleavage.

## Genes
P186_0438: Brix [K14561]
P186_1531: nop family pre-rRNA processing protein [K14564]
P186_1485: Nucleolar RNA-binding protein Nop10p [K11130]
P186_0220: ribosome biogenesis protein [K14568; EC 2.1.1.260]
P186_0790: small GTP-binding protein [K06943]
P186_0027: hypothetical protein [K07562]
P186_1454: translation initiation factor IF-6 [K03264]
P186_0444: Shwachman-Bodian-Diamond syndrome protein [K14574]
P186_1558: nucleotide kinase-like protein [K18532; EC 2.7.4.3]
P186_0634: Non-specific serine/threonine protein kinase [K07178; EC 2.7.11.1]
P186_2192: RIO-like serine/threonine protein kinase [K07179; EC 2.7.11.1]
